One subsystem of 2060066.9 (emmamglass/ProbioticsAndWomensHealth), a genome-scale metabolic model of Chimaeribacter arupi: 7 reactions and 5 genes.
The model file names no subsystems; reactions are grouped by the subsystem or pathway that their identifiers have in BiGG, VMH, KEGG or MetaCyc, so a group may be only a fragment of its pathway.
The model names genes by KEGG entries, such as svc:STVA_42970. These are probably homologs, not this organism's own genes.

1. 4-Methylcatechol:oxygen 2,3-oxidoreductase(decyclizing), EC 1.13.11.2
   4-Methylcatechol + O2 -> 2-Hydroxy-5-methyl-cis,cis-muconic semialdehyde + H+  (cytosol)
   Genes: svc:STVA_42970 or pao:Pat9b_4565

2. 3-Methylcatechol:oxygen 2,3-oxidoreductase(decyclizing), EC 1.13.11.2
   3-Methylcatechol + O2 -> 2-Hydroxy-6-oxo-hept-2,4-dienoate + H+  (cytosol)
   Genes: svc:STVA_42970 or pao:Pat9b_4565

3. 2-Hydroxy-5-Methyl-Cis,Cis-Muconate 2-Oxo-5-Methyl-Cis-Muconate Isomerase, EC 5.3.2.-
   2-Hydroxy-5-methyl-cis,cis-muconate <-> 2-Oxo-5-methyl-cis-muconate  (cytosol)
   Genes: mey:TM49_12175 or bct:GEM_4897

4. rxn03603, EC 1.14.12.-
   Toluate + NADPH + O2 + H+ -> 4-Methylcyclohexa-3,5-diene-1,2-cis-diol-1-carboxylic acid + NADP  (cytosol)
   Genes: rpi:Rpic_1366

5. rxn03728, EC 1.14.12.-
   o-Toluate + NADH + O2 + H+ -> 1,2-Dihydroxy-6-methylcyclohexa-3,5-dienecarboxylate + NAD  (cytosol)
   Genes: rpi:Rpic_1366

6. benzoate 1,2-dioxygenase, EC 1.14.12.-
   NADH + O2 + H+ + Toluate -> 4-Methylcyclohexa-3,5-diene-1,2-cis-diol-1-carboxylic acid + NAD  (cytosol)
   Genes: rpi:Rpic_1366

7. benzoate 1,2-dioxygenase, EC 1.14.12.-
   m-toluate + NADH + O2 + H+ -> 1,2-Dihydroxy-3-methylcyclohexa-3,5-dienecarboxylate + NAD  (cytosol)
   Genes: rpi:Rpic_1366

Genes: svc:STVA_42970, pao:Pat9b_4565, mey:TM49_12175, bct:GEM_4897, rpi:Rpic_1366

Subsystem: Xylene degradation